Pathway: Arginine biosynthesis - Gordonia mangrovi
KEGG pathway gmg00220
Organism: Gordonia mangrovi (Prokaryotes > Bacteria > Actinomycetota > Gordonia)
The steps and any description are KEGG's general ones. This genome's genes are matched to them by orthology.
Class: Metabolism > Amino acid metabolism

Ornithine biosynthesis, glutamate => ornithine (module M00028, complete in this genome)
Step 1: L-Glutamate => N-Acetyl-L-glutamate. Acetyl-CoA + L-Glutamate <=> CoA + N-Acetyl-L-glutamate (R00259, EC 2.3.1.1). Catalysed by amino-acid N-acetyltransferase: NWF22_21060; glutamate N-acetyltransferase / amino-acid N-acetyltransferase: argJ (NWF22_23770); N-acetylglutamate synthase: NWF22_13385.
Step 2: N-Acetyl-L-glutamate => N-Acetyl-L-glutamate 5-phosphate. ATP + N-Acetyl-L-glutamate <=> ADP + N-Acetyl-L-glutamate 5-phosphate (R02649, EC 2.7.2.8). Catalysed by acetylglutamate kinase: argB (NWF22_23765).
Step 3: N-Acetyl-L-glutamate 5-phosphate => N-Acetyl-L-glutamate 5-semialdehyde. N-Acetyl-L-glutamate 5-semialdehyde + Orthophosphate + NADP+ <=> N-Acetyl-L-glutamate 5-phosphate + NADPH + H+ (R03443, EC 1.2.1.38). Catalysed by N-acetyl-gamma-glutamyl-phosphate reductase: argC (NWF22_23775).
Step 4: N-Acetyl-L-glutamate 5-semialdehyde => N-Acetylornithine. N-Acetylornithine + 2-Oxoglutarate <=> N-Acetyl-L-glutamate 5-semialdehyde + L-Glutamate (R02283, EC 2.6.1.11). Catalysed by acetylornithine/N-succinyldiaminopimelate aminotransferase: NWF22_23760.
Step 5: N-Acetylornithine => L-Ornithine. N-Acetylornithine + H2O <=> Acetate + L-Ornithine (R00669, EC 3.5.1.16). Catalysed by acetylornithine deacetylase: NWF22_06875. Alternatively: N-Acetylornithine + L-Glutamate <=> L-Ornithine + N-Acetyl-L-glutamate (R02282, EC 2.3.1.35). Catalysed by glutamate N-acetyltransferase / amino-acid N-acetyltransferase: argJ.

Arginine biosynthesis, ornithine => arginine (module M00844, complete in this genome)
Step 1: Carbamoyl phosphate + L-Ornithine => L-Citrulline. Carbamoyl phosphate + L-Ornithine <=> Orthophosphate + L-Citrulline (R01398, EC 2.1.3.3). Catalysed by ornithine carbamoyltransferase: argF (NWF22_23755).
Step 2: L-Citrulline + L-Aspartate => N-(L-Arginino)succinate. ATP + L-Citrulline + L-Aspartate <=> AMP + Diphosphate + N-(L-Arginino)succinate (R01954, EC 6.3.4.5). Catalysed by argininosuccinate synthase: NWF22_23745.
Step 3: N-(L-Arginino)succinate => L-Arginine + Fumarate. N-(L-Arginino)succinate <=> Fumarate + L-Arginine (R01086, EC 4.3.2.1). Catalysed by argininosuccinate lyase: argH (NWF22_23740).

Ornithine-ammonia cycle (module M00978, partly present)
Step 1: Ammonia => L-Glutamine. ATP + L-Glutamate + Ammonia <=> ADP + Orthophosphate + L-Glutamine (R00253, EC 6.3.1.2). Catalysed by glutamine synthetase: glnA (NWF22_00440), glnA (NWF22_00470), NWF22_04060, NWF22_05490, glnT (NWF22_12140), NWF22_17280.
Step 2: L-Glutamine => Carbamoyl phosphate. 2 ATP + L-Glutamine + HCO3- + H2O <=> 2 ADP + Orthophosphate + L-Glutamate + Carbamoyl phosphate (R00575, EC 6.3.5.5). Catalysed by carbamoyl-phosphate synthase large subunit: carB (NWF22_21835); carbamoyl-phosphate synthase small subunit: carA (NWF22_21830).
Step 3: Carbamoyl phosphate => L-Citrulline. Reaction R01398 (argF), as in step 1 of module M00844.
Step 4: L-Citrulline => N-(L-Arginino)succinate. Reaction R01954 (NWF22_23745), as in step 2 of module M00844.
Step 5: N-(L-Arginino)succinate => L-Arginine. Reaction R01086 (argH), as in step 3 of module M00844.
Step 6: L-Arginine => CO2 + Ammonia. Reaction R13308. No gene is listed for this step.

Further reactions
N-Acetyl-L-citrulline => L-Citrulline. N-Acetyl-L-citrulline + H2O <=> Acetate + L-Citrulline (R09107, EC 3.5.1.16). Catalysed by acetylornithine deacetylase: NWF22_06875.
L-Glutamate <=> Ammonia. L-Glutamate + NAD+ + H2O <=> 2-Oxoglutarate + Ammonia + NADH + H+ (R00243, EC 1.4.1.2, 1.4.1.3). Catalysed by glutamate dehydrogenase (NAD(P)+): NWF22_14445; glutamate dehydrogenase: NWF22_20200.
L-Glutamate <=> Ammonia. L-Glutamate + NADP+ + H2O <=> 2-Oxoglutarate + Ammonia + NADPH + H+ (R00248, EC 1.4.1.3). Catalysed by glutamate dehydrogenase (NAD(P)+): NWF22_14445.
L-Arginine <=> L-Citrulline. L-Arginine + H2O <=> L-Citrulline + Ammonia (R00552, EC 3.5.3.6). Catalysed by arginine deiminase: NWF22_17980.
L-Glutamine => Ammonia. L-Glutamine + H2O <=> L-Glutamate + Ammonia (R00256, EC 3.5.1.2, 6.3.5.5). Catalysed by glutaminase: glsA (NWF22_19785); carbamoyl-phosphate synthase large subunit: carB; carbamoyl-phosphate synthase small subunit: carA; phosphoribosylformylglycinamidine synthase subunit PurQ / glutaminase: purQ (NWF22_14295).
Urea <=> Urea-1-carboxylate. ATP + Urea + HCO3- <=> ADP + Orthophosphate + Urea-1-carboxylate (R00774, EC 6.3.4.6). Catalysed by urea/guanidine carboxylase: NWF22_03955.
Urea-1-carboxylate => CO2. Urea-1-carboxylate + H2O <=> 2 CO2 + 2 Ammonia (R00005, EC 3.5.1.54). Catalysed by allophanate hydrolase: NWF22_00710, atzF (NWF22_03950).
Urea => Ammonia + HCO3-. Urea + 2 H2O <=> HCO3- + 2 Ammonia (R13420, EC 3.5.1.5). Catalysed by urease subunit alpha: NWF22_23340; urease subunit beta: NWF22_23345; urease subunit gamma: NWF22_23350.
2-Oxoglutarate => L-Glutamate. L-Alanine + 2-Oxoglutarate <=> Pyruvate + L-Glutamate (R00258, EC 2.6.1.2). Catalysed by alanine-synthesizing transaminase: NWF22_07500.

Modules complete in this genome
Ornithine biosynthesis, glutamate => ornithine (M00028)
Arginine biosynthesis, ornithine => arginine (M00844)
